Folate metabolism in Mycoplasma hyopneumoniae 168
Subsystem of AGORA2 Mycoplasma hyopneumoniae 168, a genome-scale metabolic model of Mycoplasma hyopneumoniae 168, version 2.01. It holds 5 reactions.
Reactions are grouped by the subsystem they have in other AGORA2 strains.

- 5-Methyltetrahydrofolate + ADP + O2 + phosphate -> 10-Formyltetrahydrofolate + ATP + 2 H2O in the cytoplasm. 5-formyltetrahydrofolate cyclo-ligase, no gene assigned.
- Folate + H+ + 2 NADPH -> 2 NADP+ + 5,6,7,8-Tetrahydrofolate in the cytoplasm. tetrahydrofolate NADP oxidoreductase, reversed (EC 1.5.1.3), no gene assigned.
- ATP + Formate + 5,6,7,8-Tetrahydrofolate -> 10-Formyltetrahydrofolate + ADP + phosphate in the cytoplasm. Formate-Tetrahydrofolate Ligase (EC 6.3.2.17), no gene assigned.
- Glycine + NAD+ + 5,6,7,8-Tetrahydrofolate -> CO2 + 5,10-Methylenetetrahydrofolate + NADH + Ammonium in the cytoplasm. Glycine Cleavage System (EC 2.1.2.10), no gene assigned.
- 5-Methyltetrahydrofolate + NADP+ <-> 2 H+ + 5,10-Methylenetetrahydrofolate + NADPH in the cytoplasm. methylenetetrahydrofolate reductase NADPH2 (EC 1.5.1.20), no gene assigned.